Cell division > DNA replication > telomere replication > telomere integrity maintenance complex > component TEN1
Beta vulgaris subsp. vulgaris, MapMan bin assignment (MapMan store resource 534)

Identifier: 13.1.5.2.2
Parent bin: Cell division > DNA replication > telomere replication > telomere integrity maintenance complex

Genes assigned to this bin (1):
- bv_015210_ydnm
